Heme O biosynthesis in Pedobacter westerhofensis

Class: Porphyrin-containing compound metabolism. Proteins placed by automatic annotation (unreviewed entries).

Sub-pathway: heme O from protoheme
Step 1 of 1: heme o synthase (EC 2.5.1.141). Genes: ctaB (SAMN06265348_10849, A0A521EFW5)
  heme b + (2E,6E)-farnesyl diphosphate + H2O = Fe(II)-heme o + diphosphate [RHEA:28070]
